# Lipid metabolism > fatty acid biosynthesis > acetyl-CoA generation > plastidial pyruvate dehydrogenase complex

Organism: Anthoceros agrestis
Source: MapMan bin assignment (PLAZA 5.0)

Lipid metabolism > fatty acid biosynthesis > acetyl-CoA generation > plastidial pyruvate dehydrogenase complex > E1 pyruvate dehydrogenase subcomplex (4):
- AagrBONN_evm.TU.Sc2ySwM_368.305
- AagrBONN_evm.TU.Sc2ySwM_228.4010
- AagrBONN_evm.TU.Sc2ySwM_369.84
- AagrBONN_evm.TU.Sc2ySwM_368.294

Lipid metabolism > fatty acid biosynthesis > acetyl-CoA generation > plastidial pyruvate dehydrogenase complex > dihydrolipoamide acetyltransferase component E2 (1):
AagrBONN_evm.TU.Sc2ySwM_228.2557

Lipid metabolism > fatty acid biosynthesis > acetyl-CoA generation > plastidial pyruvate dehydrogenase complex > dihydrolipoamide dehydrogenase component E3 (1):
AagrBONN_evm.TU.Sc2ySwM_117.31

Identifier: 5.1.2.2
Parent bin: Lipid metabolism > fatty acid biosynthesis > acetyl-CoA generation
Child terms with annotated genes: Lipid metabolism > fatty acid biosynthesis > acetyl-CoA generation > plastidial pyruvate dehydrogenase complex > E1 pyruvate dehydrogenase subcomplex (4); Lipid metabolism > fatty acid biosynthesis > acetyl-CoA generation > plastidial pyruvate dehydrogenase complex > dihydrolipoamide acetyltransferase component E2 (1); Lipid metabolism > fatty acid biosynthesis > acetyl-CoA generation > plastidial pyruvate dehydrogenase complex > dihydrolipoamide dehydrogenase component E3 (1)
